Organism: Aegilops tauschii
Source: MapMan bin assignment (PLAZA 5.0)

Genes assigned to this bin (1):
- AET6Gv20968000

MapMan bin: Cytoskeleton organisation > actin and tubulin folding > CCT chaperonin folding complex > subunit zeta (CCT6)
Identifier: 20.3.1.6
Parent bin: Cytoskeleton organisation > actin and tubulin folding > CCT chaperonin folding complex
